3-deoxy-D-manno-octulosonate biosynthesis in Pantoea wallisii

Class: Carbohydrate biosynthesis. Proteins placed by automatic annotation (unreviewed entries).

Sub-pathway: 3-deoxy-D-manno-octulosonate from D-ribulose 5-phosphate
Step 2 of 3: 3-deoxy-8-phosphooctulonate synthase (EC 2.5.1.55). Genes: kdsA (HA48_00725, A0A1X1DEU9)
  D-arabinose 5-phosphate + phosphoenolpyruvate + H2O = 3-deoxy-alpha-D-manno-2-octulosonate-8-phosphate + phosphate [RHEA:14053]
Step 3 of 3: 3-deoxy-manno-octulosonate-8-phosphatase (EC 3.1.3.45). Genes: HA48_07530 (A0A1X1DB01)
  3-deoxy-alpha-D-manno-2-octulosonate-8-phosphate + H2O = 3-deoxy-alpha-D-manno-oct-2-ulosonate + phosphate [RHEA:11500]
